Pathway: D-Amino acid metabolism - Anoplopoma fimbria (sablefish)
KEGG pathway afb00470
Organism: Anoplopoma fimbria (sablefish) (Eukaryotes > Animals > Fishes > other Teleostei)
Derived from the reference map by orthology, which does not show that the pathway is active here.
Class: Metabolism > Metabolism of other amino acids

Reactions
cis-4-Hydroxy-D-proline => 1-Pyrroline-4-hydroxy-2-carboxylate. cis-4-Hydroxy-D-proline + Oxygen <=> 1-Pyrroline-4-hydroxy-2-carboxylate + Hydrogen peroxide (R04221, EC 1.4.3.3). Catalysed by D-amino-acid oxidase: 129101197.
D-Ornithine => 5-Amino-2-oxopentanoic acid. D-Ornithine + H2O + Oxygen <=> 5-Amino-2-oxopentanoic acid + Ammonia + Hydrogen peroxide (R02457, EC 1.4.3.3). Catalysed by D-amino-acid oxidase: 129101197.
D-Arginine => 5-Guanidino-2-oxopentanoate. D-Arginine + H2O + Oxygen <=> 5-Guanidino-2-oxopentanoate + Ammonia + Hydrogen peroxide (R02923, EC 1.4.3.3). Catalysed by D-amino-acid oxidase: 129101197.
D-Aspartate => Oxaloacetate. D-Aspartate + H2O + Oxygen <=> Oxaloacetate + Ammonia + Hydrogen peroxide (R00359, EC 1.4.3.1). Catalysed by D-aspartate oxidase: ddo (129103461).
D-Glutamine => D-Glutamate. D-Glutamine + H2O <=> D-Glutamate + Ammonia (R01579, EC 3.5.1.2). Catalysed by glutaminase: 129099975, glsb (129104816), gls2b (129105328), glsl (129108726), 129112002.
D-Glutamate => 5-Oxo-D-proline. D-Glutamate <=> 5-Oxo-D-proline + H2O (R01583, EC 4.2.1.48). Catalysed by D-glutamate cyclase: dglucy (129103340).
D-Serine <=> Pyruvate. D-Serine <=> Pyruvate + Ammonia (R00221, EC 4.3.1.18). Catalysed by D-serine ammonia-lyase: zgc:162816 (129089091).
D-Proline => 1-Pyrroline-2-carboxylate. D-Proline + Oxygen <=> 1-Pyrroline-2-carboxylate + Hydrogen peroxide (R02894, EC 1.4.3.3). Catalysed by D-amino-acid oxidase: 129101197.

Compounds on the reference map, across all species
Pyruvate; L-Glutamate; 2-Oxoglutarate; Oxaloacetate; Glycine; L-Alanine; L-Lysine; L-Aspartate; L-Arginine; L-Glutamine; L-Serine; L-Methionine; L-Ornithine; L-Phenylalanine; Acetaldehyde; L-Cysteine; D-Alanine; Putrescine; L-Histidine; L-Proline; Phenylpyruvate; L-Threonine; D-Glutamate; D-Aspartate; 5-Aminopentanoate; 2,5-Dioxopentanoate; D-Ornithine; N-Acetyl-L-glutamate; LL-2,6-Diaminoheptanedioate; meso-2,6-Diaminoheptanedioate; UDP-N-acetylmuramoyl-L-alanyl-D-glutamate; D-Lysine; D-Serine; D-Proline; D-Arginine; D-Cysteine; D-Glutamine; D-Threonine; D-Methionine; D-Alanyl-D-alanine; 5-Amino-2-oxopentanoic acid; Hydroxyproline; 4-Methylthio-2-oxobutanoic acid; Bacitracin; Cadaverine; D-Lombricine; 5-Oxo-D-proline; D-Phenylalanine; N-Phospho-D-lombricine; 6-Amino-2-oxohexanoate; 2-Amino-4-oxopentanoic acid; cis-4-Hydroxy-D-proline; 1-Pyrroline-2-carboxylate; 5-Guanidino-2-oxopentanoate; 5-D-Glutamyl-D-glutamyl-peptide; (2R,4S)-2,4-Diaminopentanoate; O-D-Alanyl-poly(ribitol phosphate); 1-Pyrroline-4-hydroxy-2-carboxylate; D-Alanyl-alanyl-poly(glycerolphosphate); (2R,5S)-2,5-Diaminohexanoate; N-Acetyl-D-phenylalanine; 2-Amino-5-oxohexanoate; Linatine; 2-Oxo-4-hydroxy-5-aminovalerate; Pyrrole-2-carboxylate; D-Histidine; Staphylopine; (2S)-2-Amino-4-{[(1R)-1-carboxy-2-(1H-imidazol-4-yl)ethyl]amino}butanoate; N-Acetyl-D-glutamate

Related pathways
Glycolysis / Gluconeogenesis; Citrate cycle (TCA cycle); Alanine, aspartate and glutamate metabolism; Glycine, serine and threonine metabolism; Cysteine and methionine metabolism; Lysine degradation; Arginine and proline metabolism; Histidine metabolism; Phenylalanine metabolism; Pyruvate metabolism
